# Protein homeostasis > ubiquitin-proteasome system > 26S proteasome > regulation

Organism: Carpinus fangiana
Source: MapMan bin assignment (PLAZA 5.0)

Protein homeostasis > ubiquitin-proteasome system > 26S proteasome > regulation > regulatory protein (PTRE1) (2):
- Cfa010180
- Cfa009861

Identifier: 19.2.5.3
Parent bin: Protein homeostasis > ubiquitin-proteasome system > 26S proteasome
Child terms with annotated genes: Protein homeostasis > ubiquitin-proteasome system > 26S proteasome > regulation > regulatory protein (PTRE1) (2)
